Cysteine Metabolism in Leptospira interrogans serovar Lai str 56601
Subsystem of EMBL GEMs Leptospira interrogans serovar Lai str 56601, a genome-scale metabolic model of Leptospira interrogans serovar Lai str 56601. It holds 11 reactions and 16 genes.
The model file names no subsystems; reactions are grouped by the subsystem or pathway that their identifiers have in BiGG, VMH, KEGG or MetaCyc, so a group may be only a fragment of its pathway.

- Cys-Gly + H2O => L-Cysteine + Glycine in the cytosol. Alanyl aminopeptidase (cys-gly) (EC 3.4.13.18), encoded by NP_711261.1 or NP_713621.1.
- O-Acetyl-L-serine + Reduced thioredoxin + Thiosulfate <=> Acetate + L-Cysteine + H+ + Sulfite + Oxidized thioredoxin in the cytosol. Cysteine synthase  Thiosulfate (EC 2.5.1.47, 2.5.1.49, 4.2.99.8), encoded by NP_711900.1.
- 2-Oxoglutarate + L-Cysteine <=> L-Glutamate + Mercaptopyruvate in the cytosol. Cysteine transaminase (EC 2.6.1.3), no gene assigned.
- ATP + GTP + H2O + Sulfate => Adenosine 5'-phosphosulfate + GDP + Phosphate + Diphosphate in the cytosol. Sulfate adenyltransferase (EC 2.7.7.4), encoded by NP_710918.1 or (NP_714399.1 and NP_714400.1).
- Adenosine 5'-phosphosulfate + ATP => ADP + H+ + 3'-Phosphoadenylyl sulfate in the cytosol. Adenylyl-sulfate kinase (EC 2.7.1.25), encoded by NP_712786.1 or (NP_714399.1 and NP_714400.1).
- 3'-Phosphoadenylyl sulfate + Reduced thioredoxin => 2 H+ + Adenosine 3',5'-bisphosphate + Sulfite + Oxidized thioredoxin in the cytosol. Phosphoadenylyl-sulfate reductase (thioredoxin) (EC 1.8.4.8), encoded by NP_712109.1.
- H2O + Adenosine 3',5'-bisphosphate => AMP + Phosphate in the cytosol. 3',5'-bisphosphate nucleotidase (EC 3.1.3.7), encoded by NP_712496.1 or NP_714054.1.
- Acetyl-CoA + L-Serine <=> O-Acetyl-L-serine + CoA in the cytosol. Serine O-acetyltransferase (EC 2.3.1.30), encoded by NP_710243.1 or NP_712002.1 or NP_712071.1 or NP_713738.1.
- O-Acetyl-L-serine + Hydrogen sulfide => Acetate + L-Cysteine + H+ in the cytosol. Cysteine synthase (EC 2.5.1.65), encoded by NP_711900.1 or NP_712278.1.
- O-Acetyl-L-serine + Hydrogen sulfide => Acetate + L-Cysteine in the cytosol. Cysteine synthase (EC 2.5.1.47, 2.5.1.65), encoded by NP_711900.1.
- O-Acetyl-L-serine + Thiosulfate => Acetate + S-Sulfo-L-cysteine in the cytosol. O-acetyl-L-serine sulfhydrylase (EC 2.5.1.47), encoded by NP_711900.1 or NP_712278.1 or NP_712773.1.